A KEGG organism pathway
Organism: Roseovarius sp. AK1035 (Prokaryotes > Bacteria > Alphaproteobacteria > Roseovarius)
Derived from the reference map by orthology, which does not show that the pathway is active here.

## Interactions and regulation (reference wiring, genes placed by orthology)
  Key: -> activation, -| inhibition, => induced expression, =| repressed expression, --- binding, -+- dissociation, ..> indirect effect, -/- lost interaction, ... state change.
  RAK1035_0878 [prtC] -| LL-37
  RAK1035_0593 [acrA]/RAK1035_2848 [acrA] --- RAK1035_0592 [acrB]/RAK1035_2847 [acrB]
  the complex of RAK1035_0593 [acrA]/RAK1035_2848 [acrA] + RAK1035_0592 [acrB]/RAK1035_2847 [acrB] --- RAK1035_2784 [tolC]

## Genes
  RAK1035_0878: Flagellar hook-length control protein FliK [K01406; EC 3.4.24.40]
  RAK1035_3169: N-acetylmuramoyl-L-alanine amidase [K01448; EC 3.5.1.28]
  RAK1035_3921: ErfK/YbiS/YcfS/YnhG family protein/Tat domain protein [K19236]
  RAK1035_0241: HtrA protease/chaperone protein [K04771; EC 3.4.21.107]
  RAK1035_2745: HtrA protease/chaperone protein [K04771; EC 3.4.21.107]
  RAK1035_0593: RND efflux system, membrane fusion protein CmeA [K03585]
  RAK1035_2848: HlyD family secretion protein [K03585]
  RAK1035_0592: RND efflux system, inner membrane transporter CmeB [K18138]
  RAK1035_2847: RND multidrug efflux transporter [K18138]
  RAK1035_2784: Type I secretion outer membrane protein, TolC precursor [K12340]

Name of this pathway: Cationic antimicrobial peptide (CAMP) resistance - Roseovarius sp. AK1035
KEGG pathway rok01503
Class: Human Diseases > Drug resistance: antimicrobial
